Protoheme biosynthesis in Amanita thiersii Skay4041

Class: Porphyrin-containing compound metabolism. Proteins placed by automatic annotation (unreviewed entries).

Sub-pathway: protoheme from protoporphyrin-IX
Step 1 of 1: protoporphyrin ferrochelatase (EC 4.98.1.1). Genes: AMATHDRAFT_142509 (A0A2A9NV02)
  heme b + 2 H(+) = protoporphyrin IX + Fe(2+) [RHEA:22584]
